Lipopolysaccharide biosynthesis in Ulvibacterium marinum

Class: Bacterial outer membrane biogenesis. Proteins placed by automatic annotation (unreviewed entries).

Member: 3-deoxy-8-phosphooctulonate synthase (EC 2.5.1.55). Genes: D7Z94_16150 (A0A3B0C5C5)
  D-arabinose 5-phosphate + phosphoenolpyruvate + H2O = 3-deoxy-alpha-D-manno-2-octulosonate-8-phosphate + phosphate [RHEA:14053]
